L-proline biosynthesis in Bacillus cereus ATCC 14579

Class: Amino-acid biosynthesis. Proteins placed by automatic annotation (unreviewed entries).

Sub-pathway: L-proline from L-glutamate 5-semialdehyde
Step 1 of 1: pyrroline-5-carboxylate reductase (EC 1.5.1.2). Genes: proC (BC_4325, Q818D6), proC (BC_4134, Q818V7), proC (BC_2977, Q81C08), proC (BC_0218, Q81IX6)
  L-proline + NAD(+) = (S)-1-pyrroline-5-carboxylate + NADH + 2 H(+) [RHEA:14105]
  L-proline + NADP(+) = (S)-1-pyrroline-5-carboxylate + NADPH + 2 H(+) [RHEA:14109]
Step 1 of 1: pyrroline-5-carboxylate reductase (EC 1.5.1.2). Genes: proC (BC_3109, Q7BYC2)
  L-proline + NADP(+) = (S)-1-pyrroline-5-carboxylate + NADPH + 2 H(+) [RHEA:14109]
  L-proline + NAD(+) = (S)-1-pyrroline-5-carboxylate + NADH + 2 H(+) [RHEA:14105]
